Organism: Pontibacter qinzhouensis. Proteins placed by automatic annotation (unreviewed entries).

Member: thymidylate synthase (EC 2.1.1.45). Genes: thyA (FVR03_08910, A0A5C8K6X1)
  dUMP + (6R)-5,10-methylene-5,6,7,8-tetrahydrofolate = 7,8-dihydrofolate + dTMP [RHEA:12104]

Pathway: dTTP biosynthesis (pyrimidine metabolism) in Pontibacter qinzhouensis.
